Cytokinins 9-N-glucoside biosynthesis

Organism: Olea europaea
Source: Plant Reactome R-OEU-1119375; GO: cytokinin biosynthetic process (GO:0009691)

Inferred computationally, by protein orthology, from the curated rice pathway; names of forms and residue numbers follow that pathway's proteins.

Parent pathway: Hormone signaling, transport, and metabolism

Steps (the source gives no order):

(1) trans-zeatin+UDP-D-glucose->trans-zeatin-9-N-glucoside+UDP
Equation: trans-zeatin + UDP-Glc => trans-zeatin-9-N-glucoside + UDP
Location: cytosol
Where:
  UDP-Glc = UDP-alpha-D-glucose(2-)
  trans-zeatin-9-N-glucoside = 9-(alpha-D-glucosyl)-trans-zeatin

(2) dihydrozeatin+UDP-D-glucose->dihydrozeatin-9-N-glucoside+UDP
Equation: dihydrozeatin + UDP-Glc => dihydrozeatin-9-N-glucoside + UDP
Location: cytosol
Where:
  dihydrozeatin-9-N-glucoside = 9-(alpha-D-glucosyl)dihydrozeatin

(3) isopentenyladenine+UDP-D-glucose->isopentenyladenine-9-N-glucoside+UDP
Equation: isopentenyladenine + UDP-Glc => isopentenyladenine-9-N-glucoside + UDP
Location: cytosol
Enzyme or catalyst: UDP glucosyltransferase, hexosyltransferase activity (EC 2.4.1)
Where:
  isopentenyladenine = N(6)-dimethylallyladenine
  isopentenyladenine-9-N-glucoside = 9-(alpha-D-glucosyl)-N(6)-isopentenyladenine
  UDP glucosyltransferase = any of Homologues of UDP-glucoronosyl and UDP-glucosyl transferase domain containing protein (LOC_OS07G13770.1), Homologues of flavonol-3-O-glycoside-7-O-glucosyltransferase 1 (LOC_OS01G08090.1)
  Homologues of UDP-glucoronosyl and UDP-glucosyl transferase domain containing protein (LOC_OS07G13770.1) = any of OE9A055796, OE9A078640, OE9A099015, OE9A021582, OE9A070823, OE9A085103
  Homologues of flavonol-3-O-glycoside-7-O-glucosyltransferase 1 (LOC_OS01G08090.1) = any of OE9A110375, OE9A004748

(4) benzyladenine+UDP-D-glucose->benzyladenine-9-N-glucoside+UDP
Equation: benzyladenine + UDP-Glc => benzyladenine-9-N-glucoside + UDP
Location: cytosol
Where:
  benzyladenine = N-benzyladenine
  benzyladenine-9-N-glucoside = N-benzyl-9-(alpha-D-glucosyl)adenine

(5) kinetin+UDP-D-glucose->kinetin-9-N-glucoside+UDP
Equation: kinetin + UDP-Glc => kinetin-9-N-glucoside + UDP
Location: cytosol
Where:
  kinetin-9-N-glucoside = 9-(alpha-D-glucosyl)kinetin

(6) cis-zeatin+UDP-D-glucose->cis-zeatin-9-N-glucoside+UDP
Equation: cis-zeatin + UDP-Glc => cis-zeatin-9-N-glucoside + UDP
Location: cytosol
Where:
  cis-zeatin-9-N-glucoside = 9-(alpha-D-glucosyl)-cis-zeatin

Participating genes (8): OE9A004748, OE9A021582, OE9A055796, OE9A070823, OE9A078640, OE9A085103, OE9A099015, OE9A110375